Organism: Nocardioides mesophilus. Proteins placed by automatic annotation (unreviewed entries).

Sub-pathway: NH(3) and pyruvate from L-alanine
Step 1 of 1: alanine dehydrogenase (EC 1.4.1.1). Genes: ald (H9L09_19595, A0A7G9RAJ8)
  L-alanine + NAD(+) + H2O = pyruvate + NH4(+) + NADH + H(+) [RHEA:18405]

Pathway: L-alanine degradation via dehydrogenase pathway (amino-acid degradation) in Nocardioides mesophilus.
